Organism: Calamus simplicifolius
Source: MapMan bin assignment (PLAZA 5.0)

Genes assigned to this bin (2):
- CALSI_Maker00035316
- CALSI_Maker00039867

MapMan bin: Solute transport > carrier-mediated transport > DMT superfamily > NST-TPT group > nucleotide sugar transporter (CSTLP)
Identifier: 24.2.1.1.7
Parent bin: Solute transport > carrier-mediated transport > DMT superfamily > NST-TPT group
